Organism: Aquaticitalea lipolytica. Proteins placed by automatic annotation (unreviewed entries).

Sub-pathway: (S)-tetrahydrodipicolinate from L-aspartate
Step 1 of 4: aspartate kinase (EC 2.7.2.4). Genes: lysC (GCM10011531_20620, A0A8J2XHJ5)
  L-aspartate + ATP = 4-phospho-L-aspartate + ADP [RHEA:23776]
Step 1 of 4: aspartate kinase (EC 2.7.2.4); homoserine dehydrogenase (EC 1.1.1.3). Genes: thrA (GCM10011531_13840, A0A8J2TQ09)
  L-aspartate + ATP = 4-phospho-L-aspartate + ADP [RHEA:23776]
  L-homoserine + NADP(+) = L-aspartate 4-semialdehyde + NADPH + H(+) [RHEA:15761]
  L-homoserine + NAD(+) = L-aspartate 4-semialdehyde + NADH + H(+) [RHEA:15757]
Step 2 of 4: aspartate-semialdehyde dehydrogenase (EC 1.2.1.11). Genes: asd (GCM10011531_21840, A0A8J2XAE7)
  L-aspartate 4-semialdehyde + phosphate + NADP(+) = 4-phospho-L-aspartate + NADPH + H(+) [RHEA:24284]
Step 3 of 4: 4-hydroxy-tetrahydrodipicolinate synthase (EC 4.3.3.7). Genes: dapA (GCM10011531_17240, A0A8J2XG44)
  L-aspartate 4-semialdehyde + pyruvate = (2S,4S)-4-hydroxy-2,3,4,5-tetrahydrodipicolinate + H2O + H(+) [RHEA:34171]
Step 4 of 4: 4-hydroxy-tetrahydrodipicolinate reductase (EC 1.17.1.8). Genes: dapB (GCM10011531_19060, A0A8J2TQA5)
  (S)-2,3,4,5-tetrahydrodipicolinate + NAD(+) + H2O = (2S,4S)-4-hydroxy-2,3,4,5-tetrahydrodipicolinate + NADH + H(+) [RHEA:35323]
  (S)-2,3,4,5-tetrahydrodipicolinate + NADP(+) + H2O = (2S,4S)-4-hydroxy-2,3,4,5-tetrahydrodipicolinate + NADPH + H(+) [RHEA:35331]

Sub-pathway: DL-2,6-diaminopimelate from LL-2,6-diaminopimelate
Step 1 of 1: diaminopimelate epimerase (EC 5.1.1.7). Genes: dapF (GCM10011531_17490, A0A8J2XH54)
  (2S,6S)-2,6-diaminopimelate = meso-2,6-diaminopimelate [RHEA:15393]

Sub-pathway: L-lysine from DL-2,6-diaminopimelate
Step 1 of 1: diaminopimelate decarboxylase (EC 4.1.1.20). Genes: lysA (GCM10011531_18380, A0A8J2TQ51)
  meso-2,6-diaminopimelate + H(+) = L-lysine + CO2 [RHEA:15101]

Pathway: L-lysine biosynthesis via DAP pathway (amino-acid biosynthesis) in Aquaticitalea lipolytica.
